Valine, leucine and isoleucine biosynthesis - Bartonella grahamii
KEGG pathway bgr00290
Organism: Bartonella grahamii (Prokaryotes > Bacteria > Alphaproteobacteria > Bartonella)
Derived from the reference map by orthology, which does not show that the pathway is active here.
Class: Metabolism > Amino acid metabolism

Valine/isoleucine biosynthesis, pyruvate => valine / 2-oxobutanoate => isoleucine (module M00019, partly present)
(1) Pyruvate => (S)-2-Acetolactate. (S)-2-Acetolactate + CO2 <=> 2 Pyruvate (R00226, EC 2.2.1.6). Catalysed by acetolactate synthase I/II/III large subunit: ilvB (Bgr_13670).
(2) (S)-2-Acetolactate <=> 3-Hydroxy-3-methyl-2-oxobutanoic acid (R05071, EC 1.1.1.86). Catalysed by ketol-acid reductoisomerase: ilvC (Bgr_13600).
(3) 3-Hydroxy-3-methyl-2-oxobutanoic acid <=> (R)-2,3-Dihydroxy-3-methylbutanoate. (R)-2,3-Dihydroxy-3-methylbutanoate + NADP+ <=> 3-Hydroxy-3-methyl-2-oxobutanoic acid + NADPH + H+ (R04440, EC 1.1.1.86). Catalysed by ketol-acid reductoisomerase: ilvC.
* Alternative to steps 2-3: (S)-2-Acetolactate => (R)-2,3-Dihydroxy-3-methylbutanoate. (R)-2,3-Dihydroxy-3-methylbutanoate + NADP+ <=> (S)-2-Acetolactate + NADPH + H+ (R04439, EC 1.1.1.86). Catalysed by ketol-acid reductoisomerase: ilvC.
(4) (R)-2,3-Dihydroxy-3-methylbutanoate => 3-Methyl-2-oxobutanoic acid. (R)-2,3-Dihydroxy-3-methylbutanoate <=> 3-Methyl-2-oxobutanoic acid + H2O (R04441, EC 4.2.1.9). Catalysed by dihydroxy-acid dehydratase: ilvD (Bgr_00970).
(5) 3-Methyl-2-oxobutanoic acid => L-Valine. L-Valine + 2-Oxoglutarate <=> 3-Methyl-2-oxobutanoic acid + L-Glutamate (R01214, EC 2.6.1.42). Catalysed by branched-chain amino acid aminotransferase: ilvE (Bgr_12240).
(6) New starting compound: 2-Oxobutanoate => (S)-2-Aceto-2-hydroxybutanoate. Pyruvate + 2-Oxobutanoate <=> (S)-2-Aceto-2-hydroxybutanoate + CO2 (R08648, EC 2.2.1.6). Catalysed by acetolactate synthase I/II/III large subunit: ilvB.
(7) (S)-2-Aceto-2-hydroxybutanoate <=> (R)-3-Hydroxy-3-methyl-2-oxopentanoate (R05069, EC 1.1.1.86). Catalysed by ketol-acid reductoisomerase: ilvC.
(8) (R)-3-Hydroxy-3-methyl-2-oxopentanoate <=> (R)-2,3-Dihydroxy-3-methylpentanoate. (R)-2,3-Dihydroxy-3-methylpentanoate + NADP+ <=> (R)-3-Hydroxy-3-methyl-2-oxopentanoate + NADPH + H+ (R05068, EC 1.1.1.86). Catalysed by ketol-acid reductoisomerase: ilvC.
(9) (R)-2,3-Dihydroxy-3-methylpentanoate => (S)-3-Methyl-2-oxopentanoic acid. (R)-2,3-Dihydroxy-3-methylpentanoate <=> (S)-3-Methyl-2-oxopentanoic acid + H2O (R05070, EC 4.2.1.9). Catalysed by dihydroxy-acid dehydratase: ilvD.
(10) (S)-3-Methyl-2-oxopentanoic acid => L-Isoleucine. L-Isoleucine + 2-Oxoglutarate <=> (S)-3-Methyl-2-oxopentanoic acid + L-Glutamate (R02199, EC 2.6.1.42). Catalysed by branched-chain amino acid aminotransferase: ilvE.

Further reactions
* L-Threonine => 2-Oxobutanoate. L-Threonine <=> 2-Oxobutanoate + Ammonia (R00996, EC 4.3.1.19). Catalysed by threonine dehydratase: ilvA (Bgr_13470).
* L-Leucine <=> 4-Methyl-2-oxopentanoate. L-Leucine + 2-Oxoglutarate <=> 4-Methyl-2-oxopentanoate + L-Glutamate (R01090, EC 2.6.1.42). Catalysed by branched-chain amino acid aminotransferase: ilvE.
